Organism: Ventosimonas gracilis. Proteins placed by automatic annotation (unreviewed entries).

Sub-pathway: L-leucine from 3-methyl-2-oxobutanoate
Step 1 of 4: 2-isopropylmalate synthase (EC 2.3.3.13). Genes: leuA (AXE65_04900, A0A139SPF4)
  3-methyl-2-oxobutanoate + acetyl-CoA + H2O = (2S)-2-isopropylmalate + CoA + H(+) [RHEA:21524]
Step 2 of 4: 3-isopropylmalate dehydratase (EC 4.2.1.33). Genes: leuC (AXE65_08655, A0A139SXT8), leuD (AXE65_08650, A0A139SXU0)
  (2R,3S)-3-isopropylmalate = (2S)-2-isopropylmalate [RHEA:32287]
Step 3 of 4: 3-isopropylmalate dehydrogenase (EC 1.1.1.85). Genes: leuB (AXE65_08645, A0A139SY71)
  (2R,3S)-3-isopropylmalate + NAD(+) = 4-methyl-2-oxopentanoate + CO2 + NADH [RHEA:32271]
Step 4 of 4: branched-chain-amino-acid transaminase (EC 2.6.1.42). Genes: ilvE (AXE65_01690, A0A139SV52)
  L-valine + 2-oxoglutarate = 3-methyl-2-oxobutanoate + L-glutamate [RHEA:24813]
  L-leucine + 2-oxoglutarate = 4-methyl-2-oxopentanoate + L-glutamate [RHEA:18321]
  L-isoleucine + 2-oxoglutarate = (S)-3-methyl-2-oxopentanoate + L-glutamate [RHEA:24801]

Pathway: L-leucine biosynthesis (amino-acid biosynthesis) in Ventosimonas gracilis.
